Fatty acids biosynthesis in Brucella melitensis bv. 1 16M

Genome GCF_000007125.1 (Alphaproteobacteria); 15 of 15 orthologous groups present.

- AccA, Acetyl-CoA carboxylase alpha subunit (COG0825; EC 6.4.1.2): BME_RS00175 (WP_002965096.1, 317 aa)
  hydrogencarbonate + acetyl-CoA + ATP = malonyl-CoA + ADP + phosphate + H(+)
- AccB, Biotin carboxyl carrier protein (COG0511): BME_RS04270 (WP_002967701.1, 461 aa), BME_RS05315 (WP_002964036.1, 156 aa)
- AccC, Biotin carboxylase (COG0439; EC 6.3.4.14): BME_RS05320 (WP_004683710.1, 452 aa)
  N(6)-biotinyl-L-lysyl-[protein] + hydrogencarbonate + ATP = N(6)-carboxybiotinyl-L-lysyl-[protein] + ADP + phosphate + H(+)
- AccD, Acetyl-CoA carboxylase beta subunit (COG0777; EC 6.4.1.2): BME_RS10010 (WP_002965171.1, 301 aa)
  hydrogencarbonate + acetyl-CoA + ATP = malonyl-CoA + ADP + phosphate + H(+)
- FabD, Malonyl CoA-acyl carrier protein transacylase (COG0331; EC 2.3.1.39): BME_RS07385 (WP_004683111.1, 314 aa)
  holo-[ACP] + malonyl-CoA = malonyl-[ACP] + CoA
- FabH, 3-oxoacyl-[acyl-carrier-protein] synthase III (COG0332; EC 2.3.1.41;EC 2.3.1.180): BME_RS05940 (WP_002963913.1, 323 aa), BME_RS14000 (WP_002966140.1, 326 aa)
  a fatty acyl-[ACP] + malonyl-[ACP] + H(+) = a 3-oxoacyl-[ACP] + holo-[ACP] + CO2; malonyl-[ACP] + acetyl-CoA + H(+) = 3-oxobutanoyl-[ACP] + CO2 + CoA
- FabG, 3-oxoacyl-[acyl-carrier-protein] reductase (COG1028; EC 1.1.1.100): BME_RS00120 (WP_004684519.1, 254 aa), BME_RS00140 (WP_004684514.1, 254 aa), BME_RS01305 (WP_004684232.1, 263 aa), BME_RS02020 (WP_004684107.1, 264 aa), BME_RS02025 (WP_004686923.1, 304 aa), BME_RS03295 (WP_004683974.1, 269 aa), BME_RS04300 (WP_002964251.1, 272 aa), BME_RS06220 (WP_002963858.1, 234 aa), BME_RS06295 (WP_004686510.1, 272 aa), BME_RS07380 (WP_002963614.1, 245 aa), BME_RS07435 (WP_002966703.1, 246 aa), BME_RS08485 (WP_004684718.1, 244 aa), BME_RS09070 (WP_002965365.1, 268 aa), BME_RS10485 (WP_233274592.1, 229 aa), BME_RS10490 (WP_004681173.1, 245 aa), BME_RS10580 (WP_004681144.1, 258 aa), BME_RS11580 (WP_002965637.1, 252 aa), BME_RS11745 (WP_002965670.1, 249 aa), BME_RS12700 (WP_004682108.1, 249 aa), BME_RS12840 (WP_002965897.1, 257 aa), BME_RS14190 (WP_002968376.1, 255 aa), BME_RS14455 (WP_004681720.1, 265 aa), BME_RS15930 (WP_223596974.1, 89 aa)
  a (3R)-hydroxyacyl-[ACP] + NADP(+) = a 3-oxoacyl-[ACP] + NADPH + H(+)
- FabA, 3-hydroxymyristoyl/3-hydroxydecanoyl-[acyl carrier protein] dehydratase (COG0764; EC 4.2.1.59): BME_RS04155 (WP_004683864.1, 157 aa), BME_RS09685 (WP_002968051.1, 172 aa)
  a (3R)-hydroxyacyl-[ACP] = a (2E)-enoyl-[ACP] + H2O
- FabI, Enoyl-[acyl-carrier-protein] reductase (COG0623; EC 1.3.1.9): BME_RS07555 (WP_002963577.1, 272 aa), BME_RS09695 (WP_002965233.1, 272 aa)
  a 2,3-saturated acyl-[ACP] + NAD(+) = a (2E)-enoyl-[ACP] + NADH + H(+)
- FabB, 3-oxoacyl-[acyl-carrier-protein] synthase (COG0304; EC 2.3.1.41): BME_RS05575 (WP_004683671.1, 393 aa), BME_RS05580 (WP_004683668.1, 425 aa), BME_RS07370 (WP_002963618.1, 420 aa), BME_RS09690 (WP_011005448.1, 407 aa)
  a fatty acyl-[ACP] + malonyl-[ACP] + H(+) = a 3-oxoacyl-[ACP] + holo-[ACP] + CO2
- PaaJ, Acetyl-CoA acetyltransferase (COG0183; EC 2.3.1.9): BME_RS12610 (WP_002965848.1, 402 aa), BME_RS14195 (WP_004681819.1, 396 aa)
  2 acetyl-CoA = acetoacetyl-CoA + CoA
- FadB, 3-hydroxyacyl-CoA dehydrogenase (COG1250; EC 1.1.1.35): BME_RS00460 (WP_002965034.1, 291 aa), BME_RS11245 (WP_004682548.1, 500 aa), BME_RS12615 (WP_004682131.1, 738 aa), BME_RS15155 (WP_004681482.1, 525 aa)
  a (3S)-3-hydroxyacyl-CoA + NAD(+) = a 3-oxoacyl-CoA + NADH + H(+)
- CaiD, Enoyl-CoA hydratase/carnithine racemase (COG1024; EC 4.2.1.17;EC 4.2.1.149): BME_RS06015 (WP_004683558.1, 349 aa), BME_RS07595 (WP_004686588.1, 250 aa), BME_RS09630 (WP_004686734.1, 257 aa), BME_RS11240 (WP_002965570.1, 282 aa), BME_RS12615 (WP_004682131.1, 738 aa), BME_RS15160 (WP_004681480.1, 261 aa)
  (1) a 4-saturated-(3S)-3-hydroxyacyl-CoA = a (3E)-enoyl-CoA + H2O. (2) a (3S)-3-hydroxyacyl-CoA = a (2E)-enoyl-CoA + H2O; (R)-carnitinyl-CoA = crotonobetainyl-CoA + H2O
- CaiA, Acyl-CoA dehydrogenase (COG1960; EC 1.3.99.-): BME_RS03415 (WP_002964431.1, 385 aa), BME_RS04465 (WP_004683817.1, 394 aa), BME_RS07590 (WP_004683046.1, 592 aa), BME_RS09525 (WP_004686736.1, 392 aa), BME_RS11235 (WP_004686918.1, 380 aa), BME_RS12585 (WP_005971076.1, 386 aa), BME_RS12605 (WP_004682134.1, 597 aa), BME_RS13480 (WP_002966035.1, 542 aa), BME_RS15170 (WP_004681477.1, 380 aa)
- AcpP, Acyl carrier protein (COG0236): BME_RS05570 (WP_002963985.1, 93 aa), BME_RS07375 (WP_002963616.1, 78 aa)
